# Solute transport > carrier-mediated transport > DMT superfamily > organic cation transporter (PUP)

Organism: Setaria viridis
Source: MapMan bin assignment (PLAZA 5.0)

Genes assigned to this bin (19):
- LOC117833501 (probable purine permease 11)
- LOC117834614 (purine permease 1)
- LOC117835125 (purine permease 3)
- LOC117836417 (purine permease 3)
- LOC117839566 (purine permease 3)
- LOC117839961 (purine permease 3)
- LOC117842699 (probable purine permease 5)
- LOC117842790 (purine permease 3)
- LOC117842910 (purine permease 3)
- LOC117844913 (purine permease 3)
- LOC117850225 (probable purine permease 4)
- LOC117855255 (probable purine permease 4)
- LOC117859943 (probable purine permease 4)
- LOC117862650 (probable purine permease 11)
- LOC117862833 (probable purine permease 11)
- LOC117864824 (probable purine permease 11)
- LOC117865596 (probable purine permease 11)
- Sevir.2G249800
- Sevir.2G249900

Identifier: 24.2.1.6
Parent bin: Solute transport > carrier-mediated transport > DMT superfamily
